MapMan bin: Mineral Nutrition
Species: Eucalyptus grandis
Database: MapMan bin assignment (MapMan 3, Phytozome 201)
Identifier: 991
Child terms with annotated genes: Mineral Nutrition > phosphate (1)

Mineral Nutrition > phosphate (1):
- phosphate
